Organism: Streptomyces variegatus. Proteins placed by automatic annotation (unreviewed entries).

Sub-pathway: spermidine from putrescine
Step 1 of 1: spermidine synthase (EC 2.5.1.16). Genes: speE (UK15_30010, A0A0M2GE08)
  S-adenosyl 3-(methylsulfanyl)propylamine + putrescine = S-methyl-5'-thioadenosine + spermidine + H(+) [RHEA:12721]

Pathway: spermidine biosynthesis (amine and polyamine biosynthesis) in Streptomyces variegatus.
